Organism: Theobroma cacao. Proteins placed by automatic annotation (unreviewed entries).

Sub-pathway: L-methionine from S-methyl-5-thio-alpha-D-ribose 1-phosphate
Step 1 of 6: S-methyl-5-thioribose-1-phosphate isomerase (EC 5.3.1.23). Genes: TCM_037508 (A0A061GLG9)
  5-(methylsulfanyl)-alpha-D-ribose 1-phosphate = 5-(methylsulfanyl)-D-ribulose 1-phosphate [RHEA:19989]
Step 3 of 6: acireductone synthase (EC 3.1.3.77); methylthioribulose 1-phosphate dehydratase (EC 4.2.1.109). Genes: TCM_046722 (A0A061E327), TCM_031540 (A0A061F819)
  5-methylsulfanyl-2,3-dioxopentyl phosphate + H2O = 1,2-dihydroxy-5-(methylsulfanyl)pent-1-en-3-one + phosphate [RHEA:21700]
  5-(methylsulfanyl)-D-ribulose 1-phosphate = 5-methylsulfanyl-2,3-dioxopentyl phosphate + H2O [RHEA:15549]
Step 5 of 6: acireductone dioxygenase (Ni(2+)-requiring) (EC 1.13.11.53); acireductone dioxygenase (Fe(2+)-requiring) (EC 1.13.11.54). Genes: TCM_020698 (A0A061EMB9)
  1,2-dihydroxy-5-(methylsulfanyl)pent-1-en-3-one + O2 = 3-(methylsulfanyl)propanoate + CO + formate + 2 H(+) [RHEA:14161]
  1,2-dihydroxy-5-(methylsulfanyl)pent-1-en-3-one + O2 = 4-methylsulfanyl-2-oxobutanoate + formate + 2 H(+) [RHEA:24504]
Step 5 of 6: acireductone dioxygenase (Fe(2+)-requiring) (EC 1.13.11.54); acireductone dioxygenase (Ni(2+)-requiring) (EC 1.13.11.53). Genes: TCM_020699 (A0A061EU31)
  1,2-dihydroxy-5-(methylsulfanyl)pent-1-en-3-one + O2 = 4-methylsulfanyl-2-oxobutanoate + formate + 2 H(+) [RHEA:24504]
  1,2-dihydroxy-5-(methylsulfanyl)pent-1-en-3-one + O2 = 3-(methylsulfanyl)propanoate + CO + formate + 2 H(+) [RHEA:14161]

Pathway: L-methionine biosynthesis via salvage pathway (amino-acid biosynthesis) in Theobroma cacao.
